MapMan bin: Cytoskeleton organisation > microfilament network > myosin microfilament-based motor protein activities > class VIII myosin
Species: Calamus simplicifolius
Database: MapMan bin assignment (PLAZA 5.0)
Identifier: 20.2.4.2
Parent bin: Cytoskeleton organisation > microfilament network > myosin microfilament-based motor protein activities

Genes assigned to this bin (3):
- CALSI_Maker00002903
- CALSI_Maker00007610
- CALSI_Maker00043650
